# Predicted complex CCDC50-DSTYK-IL1R2-PRR30 and others
Organism: Homo sapiens
Complex Portal accession: CPX-17612

Components:
RGS10 (Regulator of G protein signaling 10, UniProt O43665)
IL1R2 (Interleukin-1 receptor type 2, UniProt P27930)
PRR30 (Proline-rich protein 30, UniProt Q53SZ7)
DSTYK (Dual serine/threonine and tyrosine protein kinase, UniProt Q6XUX3)
CCDC50 (Coiled-coil domain-containing protein 50, UniProt Q8IVM0)

hu.MAP: huMAP3_08254.1
Evidence: machine learning method evidence used in automatic assertion (ECO:0008004)